Heme O biosynthesis in Pelomicrobium methylotrophicum

Class: Porphyrin-containing compound metabolism. Proteins placed by automatic annotation (unreviewed entries).

Sub-pathway: heme O from protoheme
Step 1 of 1: heme o synthase (EC 2.5.1.141). Genes: ctaB (FR698_13030, A0A5C7EHQ0)
  heme b + (2E,6E)-farnesyl diphosphate + H2O = Fe(II)-heme o + diphosphate [RHEA:28070]
